# Haemophilus influenzae CHBN-II-3

Carbohydrate-active enzymes of this genome, by CAZy family (locus or protein name [GenBank protein]).
Taxonomy ID: 727
Lineage: cellular organisms; Bacteria; Pseudomonadati; Pseudomonadota; Gammaproteobacteria; Pasteurellales; Pasteurellaceae; Haemophilus
Glycoside Hydrolases (GH) in 11 proteins; GlycosylTransferases (GT) in 34 proteins; Carbohydrate Esterases (CE) in 2 proteins; Carbohydrate-Binding Modules (CBM) in 4 proteins

GH3
  CHBNII3_00330 (NagZ) [BBE85262.1]
GH23
  CHBNII3_02380 (MltC) [BBE85467.1]
  CHBNII3_07620 [BBE85991.1]
  CHBNII3_01690 (SlT) [BBE85398.1]
GH24
  CHBNII3_12580 [BBE86487.1]
  CHBNII3_14010 [BBE86630.1]
GH77
  CHBNII3_13210 (MalQ) [BBE86550.1]
GH102
  CHBNII3_08780 (MltA) [BBE86107.1]
GHnc
  CHBNII3_05420 (MltG) [BBE85771.1]
GT2
  CHBNII3_03620 [BBE85591.1]
  CHBNII3_10400 [BBE86269.1]
  CHBNII3_10390 [BBE86268.1]
  CHBNII3_10750 [BBE86304.1]
GT4
  CHBNII3_04490 [BBE85678.1]
  CHBNII3_10370 [BBE86266.1]
GT5
  CHBNII3_13170 (GlgA) [BBE86546.1]
GT8
  CHBNII3_12730 [BBE86502.1]
  CHBNII3_07380 [BBE85967.1]
GT9
  CHBNII3_16510 (RfaF) [BBE86880.1]
  CHBNII3_07350 (OpsX) [BBE85964.1]
  CHBNII3_01280 [BBE85357.1]
  CHBNII3_04760 [BBE85705.1]
GT19
  CHBNII3_16960 (LpxB) [BBE86925.1]
GT25
  CHBNII3_10380 [BBE86267.1]
  CHBNII3_04470 (Lex1) [BBE85676.1]
  CHBNII3_01270 [BBE85356.1]
  CHBNII3_01260 (fragment) [BBE85355.1]
  CHBNII3_04500 [BBE85679.1]
  CHBNII3_02340 [BBE85463.1]
GT28
  CHBNII3_16230 (MurG) [BBE86852.1]
GT30
  CHBNII3_03630 (WaaA) [BBE85592.1]
GT35
  CHBNII3_13160 (GlgP) [BBE86545.1]
GT41
  CHBNII3_10560 (Hmwc_1) [BBE86285.1]
  CHBNII3_14940 (Hmwc_2) [BBE86723.1]
GT42
  CHBNII3_06410 (fragment) [BBE85870.1]
  CHBNII3_01220 (fragment) [BBE85351.1]
GT51
  CHBNII3_10140 (MrcB) [BBE86243.1]
  CHBNII3_05580 (MrcA) [BBE85787.1]
  CHBNII3_01670 (MtgA) [BBE85396.1]
GT52
  CHBNII3_10360 (LsT) [BBE86265.1]
GT119
  CHBNII3_16240 (FtsW) [BBE86853.1]
  CHBNII3_09640 (MrdB) [BBE86193.1]
GTnc
  CHBNII3_12880 (fragment) [BBE86517.1]
CE9
  CHBNII3_08590 (NagA) [BBE86088.1]
CE11
  CHBNII3_16170 (LpxC) [BBE86846.1]
CBM48+GH13
  CHBNII3_13190 (GlgX) [BBE86548.1]
  CHBNII3_13200 (GlgB) [BBE86549.1]
CBM50
  CHBNII3_03140 (LppB) [BBE85543.1]
CBM50+CBM50
  CHBNII3_09290 (AmiB) [BBE86158.1]